Organism: Rattus norvegicus (translated from human by orthology)

Regulation collected from pathway and interaction resources:
A0A0G2JSI8 regulates transcription of [this gene product] [HTRIdb; PMID 20610535]
Binding partners, no direction known: A0A8I6AIZ9 [IntAct, Lit-BM-17; PMID 23348613]; ENSRNOG00000066746 [IntAct, Lit-BM-17; PMID 23348613]; Mir100hgl [IntAct, Lit-BM-17; PMID 23348613]

Target: Prep
Identifier: A0A0G2K1M8